A KEGG organism pathway
Organism: Candidatus Tachikawaea gelatinosa (Prokaryotes > Bacteria > Enterobacteria > Tachikawaea)
Genes are placed on KEGG's reference pathway by orthology. The organism may not use every step.
Only part of this genome's gene assignments is listed here.

[Reaction sequence 1]
1) Sulfate <=> Adenylyl sulfate. ATP + Sulfate <=> Diphosphate + Adenylyl sulfate (R00529, EC 2.7.7.4). Catalysed by sulfate adenylyltransferase subunit 1: cysN (TGUWTKB_2980); sulfate adenylyltransferase subunit 2: cysD (TGUWTKB_2990).
2) Adenylyl sulfate => 3'-Phosphoadenylyl sulfate. ATP + Adenylyl sulfate <=> ADP + 3'-Phosphoadenylyl sulfate (R00509, EC 2.7.1.25). Catalysed by adenylylsulfate kinase: cysC (TGUWTKB_2970).
3) 3'-Phosphoadenylyl sulfate => Sulfite. Thioredoxin + 3'-Phosphoadenylyl sulfate <=> Thioredoxin disulfide + Sulfite + Adenosine 3',5'-bisphosphate (R02021, EC 1.8.4.8). Catalysed by phosphoadenosine phosphosulfate reductase: cysH (TGUWTKB_3010).
4) Sulfite <=> Hydrogen sulfide. Hydrogen sulfide + 3 NADP+ + 3 H2O <=> Sulfite + 3 NADPH + 3 H+ (R00858, EC 1.8.1.2). Catalysed by sulfite reductase (NADPH) flavoprotein alpha-component: cysJ (TGUWTKB_3030); sulfite reductase (NADPH) hemoprotein beta-component: cysI (TGUWTKB_3020).

[Reaction sequence 2]
1) L-Serine => O-Acetyl-L-serine. L-Serine + Acetyl-CoA <=> O-Acetyl-L-serine + CoA (R00586, EC 2.3.1.30). Catalysed by serine O-acetyltransferase: cysE (TGUWTKB_5000).
2) O-Acetyl-L-serine + Hydrogen sulfide => L-Cysteine. O-Acetyl-L-serine + Hydrogen sulfide <=> L-Cysteine + Acetate (R00897, EC 2.5.1.47). Catalysed by cysteine synthase: cysK (TGUWTKB_1690).

[Further reactions]
- 3'-Phosphoadenylyl sulfate => Adenylyl sulfate. 3'-Phosphoadenylyl sulfate + H2O <=> Adenylyl sulfate + Orthophosphate (R00508, EC 3.1.3.7). Catalysed by 3'(2'), 5'-bisphosphate nucleotidase: cysQ (TGUWTKB_0440).
- O-Succinyl-L-homoserine + Hydrogen sulfide => Succinate + L-Homocysteine. O-Succinyl-L-homoserine + Hydrogen sulfide <=> L-Homocysteine + Succinate (R01288, EC 2.5.1.48). Catalysed by cystathionine gamma-synthase: metB (TGUWTKB_3470).
- L-Homoserine => O-Succinyl-L-homoserine. Succinyl-CoA + L-Homoserine <=> CoA + O-Succinyl-L-homoserine (R01777, EC 2.3.1.46). Catalysed by homoserine O-succinyltransferase/O-acetyltransferase: metA (TGUWTKB_3600).

The pathway described above: Sulfur metabolism - Candidatus Tachikawaea gelatinosa
KEGG pathway sbw00920
Class: Metabolism > Energy metabolism

[Modules complete in this genome]
- Cysteine biosynthesis, serine => cysteine (M00021)
- Assimilatory sulfate reduction, sulfate => H2S (M00176)
